A KEGG organism pathway
Organism: Rickettsiales endosymbiont of Stachyamoeba lipophora (Prokaryotes > Bacteria > Alphaproteobacteria > unclassified Rickettsiales)
The steps and any description are KEGG's general ones. This genome's genes are matched to them by orthology.

Reaction sequence 1
(1) L-Glutamate => gamma-L-Glutamyl-L-cysteine. ATP + L-Glutamate + L-Cysteine <=> ADP + Orthophosphate + gamma-L-Glutamyl-L-cysteine (R00894, EC 6.3.2.2). Catalysed by glutamate---cysteine ligase: gshA (EF513_03040).
(2) gamma-L-Glutamyl-L-cysteine => Glutathione. ATP + gamma-L-Glutamyl-L-cysteine + Glycine <=> ADP + Orthophosphate + Glutathione (R00497, EC 6.3.2.3). Catalysed by glutathione synthase: EF513_05855.

Further reactions
- Glutathione => Glutathione disulfide. Hydrogen peroxide + 2 Glutathione <=> Glutathione disulfide + 2 H2O (R00274, EC 1.11.1.9). Catalysed by glutathione peroxidase: EF513_04980.
- Cys-Gly => Glycine + L-Cysteine. Cys-Gly + H2O <=> L-Cysteine + Glycine (R00899, EC 3.4.11.1). Catalysed by leucyl aminopeptidase: EF513_03965.
- RX + Glutathione => R-S-Glutathione. RX + Glutathione <=> Halide + R-S-Glutathione (R03522, EC 2.5.1.18). Catalysed by glutathione S-transferase: EF513_03905.
- R-S-Cysteinylglycine => S-Substituted L-cysteine + Glycine. R-S-Cysteinylglycine + H2O <=> S-Substituted L-cysteine + Glycine (R04951, EC 3.4.11.1). Catalysed by leucyl aminopeptidase: EF513_03965.
- NADP+ => NADPH. Isocitrate + NADP+ <=> 2-Oxoglutarate + CO2 + NADPH + H+ (R00267, EC 1.1.1.42). Catalysed by isocitrate dehydrogenase: EF513_04300, EF513_04760.

Name of this pathway: Glutathione metabolism - Rickettsiales endosymbiont of Stachyamoeba lipophora
KEGG pathway ren00480
Class: Metabolism > Metabolism of other amino acids

Modules complete in this genome
- Glutathione biosynthesis, glutamate => glutathione (M00118)
